Glyoxylate Metabolism in Methylobacterium nodulans ORS 2060
Subsystem of EMBL GEMs Methylobacterium nodulans ORS 2060, a genome-scale metabolic model of Methylobacterium nodulans ORS 2060. It holds 3 reactions and 3 genes.
The model file names no subsystems; reactions are grouped by the subsystem or pathway that their identifiers have in BiGG, VMH, KEGG or MetaCyc, so a group may be only a fragment of its pathway.

reaction | equation | compartment | EC | gene rule | PMID
GLXCL: Glyoxalate carboligase | 2 Glyoxylate + H+ => 2-Hydroxy-3-oxopropanoate + CO2 | cytosol | 4.1.1.47 | WP_015929697.1 | -
GLYCLTDx: Glycolate dehydrogenase (NAD) | Glyoxylate + H+ + NADH => Glycolate + NAD+ | cytosol | 1.1.1.79 | WP_015927131.1 or WP_015928199.1 | -
GLYCLTDy: Glycolate dehydrogenase (NADP) | Glyoxylate + H+ + NADPH => Glycolate + NADP+ | cytosol | 1.1.1.79 | WP_015927131.1 or WP_015928199.1 | -